MapMan bin: Cell cycle organisation > mitosis and meiosis > meiotic recombination > meiotic crossover > RTR Holliday junction dissolution complex > topoisomerase component TOP3-alpha
Species: Schrenkiella parvula
Database: MapMan bin assignment (PLAZA 5.0)
Identifier: 13.3.5.5.3.2
Parent bin: Cell cycle organisation > mitosis and meiosis > meiotic recombination > meiotic crossover > RTR Holliday junction dissolution complex

Genes assigned to this bin (1):
- Sp2g26990
